Organism: Canis familiaris

Inferred computationally, by protein orthology, from the curated human pathway; names of forms and residue numbers follow that pathway's proteins.

Steps in order:

Reaction 1: Octanoyl-CoA+FAD => trans-Oct-2-enoyl-CoA+FADH2
Equation: H+ + Octanoyl-CoA + FAD => FADH2 + trans-Oct-2-enoyl-CoA
Location: mitochondrial matrix
Enzyme or catalyst: ACADM tetramer, acyl-CoA dehydrogenase activity (EC 1.3.99.3)
Where:
  ACADM tetramer = complex of 4 ACADM
PMID: 13295225, 3597357
Follows, from another pathway: 3-oxodecanoyl-CoA + CoA => octanoyl-CoA + acetyl-CoA
Leads to: step 2
Leads on, in another pathway, to: Reducing equivalents from beta-oxidation of fatty acids transfer to ETF

Reaction 2: (2E)-octenoyl-CoA + H2O => (3S)-hydroxyoctanoyl-CoA
Equation: H2O + trans-Oct-2-enoyl-CoA => (S)-Hydroxyoctanoyl-CoA
Location: mitochondrial matrix
Enzyme or catalyst: ECHS1 hexamer, enoyl-CoA hydratase activity (active unit: ECHS1) (EC 4.2.1.17)
Where:
  (S)-Hydroxyoctanoyl-CoA = (S)-3-hydroxyoctanoyl-CoA(4-)
  ECHS1 hexamer = complex of 6 ECHS1
PMID: 13295248
Leads to: step 3

Reaction 3: (S)-Hydroxyoctanoyl-CoA+NAD => 3-Oxooctanoyl-CoA+NADH+H
Equation: (S)-Hydroxyoctanoyl-CoA + NAD => H+ + 3-Oxooctanoyl-CoA + NADH
Location: mitochondrial matrix
Enzyme or catalyst: HADH dimer, (3S)-3-hydroxyacyl-CoA dehydrogenase (NAD+) activity (EC 1.1.1.35)
Where:
  HADH dimer = complex of 2 HADH
PMID: 8687463
Leads to: step 4
Leads on, in another pathway, to: NADH enters the respiratory chain at Complex I

Reaction 4: 3-oxooctanoyl-CoA + CoA => hexanoyl-CoA + acetyl-CoA
Equation: CoA + 3-Oxooctanoyl-CoA => HX-CoA + Ac-CoA
Location: mitochondrial matrix
Enzyme or catalyst: Trifunctional Protein, acetyl-CoA C-acyltransferase activity (EC 2.3.1.16)
Where:
  CoA = coenzyme A(4-)
  HX-CoA = hexanoyl-CoA(4-)
  Ac-CoA = acetyl-CoA(4-)
  Trifunctional Protein = complex of 2 HADHA, 2 HADHB
PMID: 1550553
Leads on, in another pathway, to: Hexanoyl-CoA+FAD => trans-Hex-2-enoyl-CoA+FADH2

Participating genes (5): ACADM, ECHS1, HADH, HADHA, HADHB

Pathway: Beta oxidation of octanoyl-CoA to hexanoyl-CoA
Reactome R-CFA-77348; GO: fatty acid beta-oxidation (GO:0006635)

Part of: mitochondrial fatty acid beta-oxidation of saturated fatty acids